Glutathione biosynthesis in Siculibacillus lacustris

Class: Sulfur metabolism. Proteins placed by automatic annotation (unreviewed entries).

Sub-pathway: glutathione from L-cysteine and L-glutamate
Step 2 of 2: glutathione synthase (EC 6.3.2.3). Genes: gshB (EYW49_15385, A0A4Q9VK59)
  gamma-L-glutamyl-L-cysteine + glycine + ATP = glutathione + ADP + phosphate + H(+) [RHEA:13557]
